Organism: Paracoccus jeotgali. Proteins placed by automatic annotation (unreviewed entries).

Member: glycerol-3-phosphate dehydrogenase [NAD(P)(+)] (EC 1.1.1.94); glycerol-3-phosphate dehydrogenase (NAD(+)) (EC 1.1.1.8). Genes: gpsA (CYR75_10800, A0A2K9MGI1)
  sn-glycerol 3-phosphate + NAD(+) = dihydroxyacetone phosphate + NADH + H(+) [RHEA:11092]
  sn-glycerol 3-phosphate + NADP(+) = dihydroxyacetone phosphate + NADPH + H(+) [RHEA:11096]

Pathway: glycerophospholipid metabolism (membrane lipid metabolism) in Paracoccus jeotgali.
